Coenzyme metabolism > iron-sulfur cluster assembly machinery > mitochondrial ISC system > export machinery
Tripterygium wilfordii, MapMan bin assignment (PLAZA 5.0)

Identifier: 7.11.2.3
Parent bin: Coenzyme metabolism > iron-sulfur cluster assembly machinery > mitochondrial ISC system
Child terms with annotated genes: Coenzyme metabolism > iron-sulfur cluster assembly machinery > mitochondrial ISC system > export machinery > transport protein (ATM) (1); Coenzyme metabolism > iron-sulfur cluster assembly machinery > mitochondrial ISC system > export machinery > sulfhydryl oxidase (ERV1) (1)

Coenzyme metabolism > iron-sulfur cluster assembly machinery > mitochondrial ISC system > export machinery > transport protein (ATM) (1):
TWI31G0374

Coenzyme metabolism > iron-sulfur cluster assembly machinery > mitochondrial ISC system > export machinery > sulfhydryl oxidase (ERV1) (1):
- TWI14G1052
